2690837.3 (emmamglass/ProbioticsAndWomensHealth): Fatty acid elongation
Organism: Eggerthella guodeyinii
8 reactions and 5 genes.
The model file names no subsystems; reactions are grouped by the subsystem or pathway that their identifiers have in BiGG, VMH, KEGG or MetaCyc, so a group may be only a fragment of its pathway.
Gene identifiers with a prefix, such as rst:ATY39_10555, appear to be sequence matches in KEGG and can belong to other species.

reaction | equation | compartment | EC | gene rule | PMID
Palmitoyl-Coa Deacylase | Palmitoyl-CoA + H2O → Palmitate + CoA + H+ | cytosol | 3.1.2.2, 3.1.2.22 | rst:ATY39_10555 | -
Enoyl-Coa Hydratase (C8:0) | (S)-Hydroxyoctanoyl-CoA ⇌ H2O + (2E)-Octenoyl-CoA | cytosol | 4.2.1.17, 4.2.1.74 | abai:IMCC26256_1198 or mthn:4412656_01141 or dex:HWD60_13890 or req:REQ_45120 | -
Enoyl-Coa Hydratase (C6:0) | (S)-Hydroxyhexanoyl-CoA ⇌ H2O + (2E)-Hexenoyl-CoA | cytosol | 4.2.1.-, 4.2.1.17, 4.2.1.74 | abai:IMCC26256_1198 or mthn:4412656_01141 or dex:HWD60_13890 or req:REQ_45120 | -
Enoyl-Coa Hydratase (C14:0) | (S)-3-Hydroxytetradecanoyl-CoA ⇌ H2O + (2E)-Tetradecenoyl-CoA | cytosol | 4.2.1.17, 4.2.1.74 | abai:IMCC26256_1198 or mthn:4412656_01141 or dex:HWD60_13890 or req:REQ_45120 | -
Enoyl-Coa Hydratase (C12:0) | (S)-3-Hydroxydodecanoyl-CoA ⇌ H2O + (2E)-Dodecenoyl-CoA | cytosol | 4.2.1.17, 4.2.1.74 | abai:IMCC26256_1198 or mthn:4412656_01141 or dex:HWD60_13890 or req:REQ_45120 | -
Enoyl-Coa Hydratase (C10:0) | (S)-Hydroxydecanoyl-CoA ⇌ H2O + (2E)-Decenoyl-CoA | cytosol | 4.2.1.17, 4.2.1.74 | abai:IMCC26256_1198 or mthn:4412656_01141 or dex:HWD60_13890 or req:REQ_45120 | -
Enoyl-Coa Hydratase (C16:0) | (S)-3-Hydroxyhexadecanoyl-CoA ⇌ H2O + (2E)-Hexadecenoyl-CoA | cytosol | 4.2.1.17, 4.2.1.74 | abai:IMCC26256_1198 or mthn:4412656_01141 or dex:HWD60_13890 or req:REQ_45120 | -
(3S)-3-Hydroxyacyl-CoA hydro-lyase | (S)-3-Hydroxyacyl-CoA ⇌ H2O + trans-2-Enoyl-CoA | cytosol | 4.2.1.-, 4.2.1.134, 4.2.1.17 | dex:HWD60_13890 | -